Organism: Clavibacter michiganensis sub sepedonicus ATCC 33113, genome GCF_000069225.1 (Actinomycetota); 10 of 14 orthologous groups of one pathway present.

- GlnS, Glutamyl-tRNA synthetase (COG0008; EC 6.1.1.17): CMS_RS07065 (WP_012298806.1, 506 aa)
  tRNA(Glu) + L-glutamate + ATP = L-glutamyl-tRNA(Glu) + AMP + diphosphate
- HemA, Glutamyl-tRNA reductase (COG0373; EC 1.2.1.70): CMS_RS14055 (WP_012300078.1, 439 aa)
  (S)-4-amino-5-oxopentanoate + tRNA(Glu) + NADP(+) = L-glutamyl-tRNA(Glu) + NADPH + H(+)
- HemL, Glutamate-1-semialdehyde aminotransferase (COG0001; EC 5.4.3.8): CMS_RS13990 (WP_012300066.1, 455 aa)
  (S)-4-amino-5-oxopentanoate = 5-aminolevulinate
- HemB, Delta-aminolevulinic acid dehydratase (porphobilinogen synthase) (COG0113; EC 4.2.1.24): CMS_RS13995 (WP_012300067.1, 326 aa)
  2 5-aminolevulinate = porphobilinogen + 2 H2O + H(+)
- HemC, Porphobilinogen deaminase (COG0181; EC 2.5.1.61): CMS_RS14005 (WP_012300069.1, 328 aa)
  4 porphobilinogen + H2O = hydroxymethylbilane + 4 NH4(+)
- HemD, Uroporphyrinogen-III synthase (COG1587; EC 4.2.1.75): CMS_RS14000 (WP_012300068.1, 279 aa)
  hydroxymethylbilane = uroporphyrinogen III + H2O
- HemE, Uroporphyrinogen-III decarboxylase (COG0407; EC 4.1.1.37): CMS_RS14050 (WP_012300077.1, 369 aa)
  uroporphyrinogen III + 4 H(+) = coproporphyrinogen III + 4 CO2
- HemN, Coproporphyrinogen III oxidase, SAM-dependent (COG0635; EC 1.3.98.3): CMS_RS08615 (WP_012299088.1, 407 aa)
  coproporphyrinogen III + 2 S-adenosyl-L-methionine = protoporphyrinogen IX + 2 5'-deoxyadenosine + 2 L-methionine + 2 CO2
- HemY, Protoporphyrinogen IX oxidase (COG1232; EC 1.3.3.4): CMS_RS14045 (WP_041464736.1, 479 aa)
  protoporphyrinogen IX + 3 O2 = protoporphyrin IX + 3 H2O2
- HemH, Protoheme ferro-lyase (ferrochelatase) (COG0276; EC 4.99.1.1): CMS_RS14010 (WP_041464733.1, 416 aa)
Not found in this genome: HemF (COG0408), FldA (COG0716), HemJ (COG1981), CysG2 (COG1648)

Pathway or system: Heme biosynthesis.
